# Flagellar assembly - Streptomyces koelreuteriae
KEGG pathway skg02040
Organism: Streptomyces koelreuteriae (Prokaryotes > Bacteria > Actinomycetota > Streptomyces)
The steps and any description are KEGG's general ones. This genome's genes are matched to them by orthology.
Class: Cellular Processes > Cell motility

Genes:
  KJK29_08595: RNA polymerase sigma factor [K03086]
  KJK29_26270: RNA polymerase sigma factor [K03086]
  whiG (KJK29_09530): RNA polymerase sigma factor WhiG [K02405]
